Organism: Cnemophilus loriae. Proteins placed by automatic annotation (unreviewed entries).

Sub-pathway: pyruvate from L-alanine
Step 1 of 1: alanine transaminase (EC 2.6.1.2). Genes: Gpt2 (CNELOR_R12894, A0A7K8A9K9)
  L-alanine + 2-oxoglutarate = pyruvate + L-glutamate [RHEA:19453]

Pathway: L-alanine degradation via transaminase pathway (amino-acid degradation) in Cnemophilus loriae.
